AGORA2 Lactobacillus gasseri ERR2221406: Folate metabolism
Organism: Lactobacillus gasseri ERR2221406
12 reactions and 5 genes.
Reactions are grouped by the subsystem they have in other AGORA2 strains.

reaction | equation | compartment | EC | gene rule | PMID
DAPMDH: Meso-diaminopimelate D-dehydrogenase | meso-2,6-Diaminoheptanedioate + H2O + NADP+ <=> H+ + L-2-Amino-6-oxopimelate + NADPH + Ammonium | cytoplasm | 1.4.1.16 | - | -
DHFS: dihydrofolate synthase | ATP + Dihydropteroate + L-glutamate => ADP + 7,8-Dihydrofolate + H+ + phosphate | cytoplasm | 6.3.2.12 | ERR2221406.contigs.RAST.CDS.1735 and ERR2221406.contigs.RAST.CDS.1735 | -
DHFOR2: dihydrofolate reductase | 7,8-Dihydrofolate + NADP+ <=> Folate + NADPH | cytoplasm | 1.5.1.3 | ERR2221406.contigs.RAST.CDS.1278 | -
DHFR: Dihydrofolate Reductase | 7,8-Dihydrofolate + H+ + NADPH <=> NADP+ + 5,6,7,8-Tetrahydrofolate | cytoplasm | 1.5.1.3 | ERR2221406.contigs.RAST.CDS.1278 | -
FPGS_tm: TetrahydrofolateL-glutamate gamma-ligase (ADP-forming) | ATP + L-glutamate + 5,6,7,8-Tetrahydrofolate => ADP + H+ + phosphate + Tetrahydrofolyl-[Glu](2) | cytoplasm | 6.3.2.17 | ERR2221406.contigs.RAST.CDS.1735 and ERR2221406.contigs.RAST.CDS.1735 | -
FTHFL: Formate-Tetrahydrofolate Ligase | ATP + Formate + 5,6,7,8-Tetrahydrofolate => 10-Formyltetrahydrofolate + ADP + phosphate | cytoplasm | 6.3.2.17 | ERR2221406.contigs.RAST.CDS.1455 | -
FPGS7: Folylpolyglutamate Synthetase (10Fthf) | 10-Formyltetrahydrofolate + ATP + 4 L-glutamate => 10-formyltetrahydrofolate-[Glu](5) + ADP + 3 H2O + H+ + phosphate | cytoplasm | 6.3.2.17 | ERR2221406.contigs.RAST.CDS.1735 and ERR2221406.contigs.RAST.CDS.1735 | -
FTHFD: formyltetrahydrofolate deformylase | 10-Formyltetrahydrofolate + H2O => Formate + H+ + 5,6,7,8-Tetrahydrofolate | cytoplasm | 3.5.1.10 | - | -
MTHFC: Methenyltetrahydrofolate Cyclohydrolase | H2O + 5,10-Methenyltetrahydrofolate <=> 10-Formyltetrahydrofolate + H+ | cytoplasm | 3.5.4.9 | ERR2221406.contigs.RAST.CDS.1455 or (ERR2221406.contigs.RAST.CDS.1198 and ERR2221406.contigs.RAST.CDS.1198) | -
FTHFCL: 5-Formethyltetrahydrofolate Cyclo-Ligase | 5-formyltetrahydrofolate(2-) + ATP => ADP + 5,10-Methenyltetrahydrofolate + phosphate | cytoplasm | 6.3.3.2 | ERR2221406.contigs.RAST.CDS.180 | -
MTHFD: Methylenetetrahydrofolate Dehydrogenase (NADP) | 5,10-Methylenetetrahydrofolate + NADP+ <=> 5,10-Methenyltetrahydrofolate + NADPH | cytoplasm | 1.5.1.5 | ERR2221406.contigs.RAST.CDS.1198 and ERR2221406.contigs.RAST.CDS.1198 | -
METFR: methylenetetrahydrofolate reductase NADPH2 | 5-Methyltetrahydrofolate + NADP+ <=> 2 H+ + 5,10-Methylenetetrahydrofolate + NADPH | cytoplasm | 1.5.1.20 | - | -